Protein biosynthesis > translation elongation > eEF2 mRNA-translocation factor activity > regulatory eEF2 diphthamide-modification
Carica papaya, MapMan bin assignment (PLAZA 5.0)

Identifier: 17.5.2.2
Parent bin: Protein biosynthesis > translation elongation > eEF2 mRNA-translocation factor activity
Child terms with annotated genes: Protein biosynthesis > translation elongation > eEF2 mRNA-translocation factor activity > regulatory eEF2 diphthamide-modification > diphthamide biosynthesis protein (DPH2) (1); Protein biosynthesis > translation elongation > eEF2 mRNA-translocation factor activity > regulatory eEF2 diphthamide-modification > diphthamide biosynthesis chaperone (DPH3) (3); Protein biosynthesis > translation elongation > eEF2 mRNA-translocation factor activity > regulatory eEF2 diphthamide-modification > diphthamide biosynthesis co-chaperone (DPH4) (1); Protein biosynthesis > translation elongation > eEF2 mRNA-translocation factor activity > regulatory eEF2 diphthamide-modification > diphthine methyl ester synthase (DPH5) (1); Protein biosynthesis > translation elongation > eEF2 mRNA-translocation factor activity > regulatory eEF2 diphthamide-modification > diphthamide synthetase (DPH6) (1); Protein biosynthesis > translation elongation > eEF2 mRNA-translocation factor activity > regulatory eEF2 diphthamide-modification > diphthine amidation accessory protein (DPH7) (1)

Protein biosynthesis > translation elongation > eEF2 mRNA-translocation factor activity > regulatory eEF2 diphthamide-modification > diphthamide biosynthesis protein (DPH2) (1):
Cpa.g.sc9.352

Protein biosynthesis > translation elongation > eEF2 mRNA-translocation factor activity > regulatory eEF2 diphthamide-modification > diphthamide biosynthesis chaperone (DPH3) (3):
Cpa.g.sc103.21, Cpa.g.sc1467.4, Cpa.g.sc62.75

Protein biosynthesis > translation elongation > eEF2 mRNA-translocation factor activity > regulatory eEF2 diphthamide-modification > diphthamide biosynthesis co-chaperone (DPH4) (1):
- Cpa.g.c24415.2

Protein biosynthesis > translation elongation > eEF2 mRNA-translocation factor activity > regulatory eEF2 diphthamide-modification > diphthine methyl ester synthase (DPH5) (1):
Cpa.g.sc1059.3

Protein biosynthesis > translation elongation > eEF2 mRNA-translocation factor activity > regulatory eEF2 diphthamide-modification > diphthamide synthetase (DPH6) (1):
- Cpa.g.sc306.8

Protein biosynthesis > translation elongation > eEF2 mRNA-translocation factor activity > regulatory eEF2 diphthamide-modification > diphthine amidation accessory protein (DPH7) (1):
- Cpa.g.c31519.1
